Pathway: Novobiocin biosynthesis - Stenotrophomonas indicatrix
KEGG pathway sinc00401
Organism: Stenotrophomonas indicatrix (Prokaryotes > Bacteria > other Gammaproteobacteria > Stenotrophomonas)
Projected from a reference pathway through KEGG orthologs, so not all of it need apply to this organism.
Class: Metabolism > Biosynthesis of other secondary metabolites

Reactions
L-Tyrosine <=> 3-(4-Hydroxyphenyl)pyruvate. L-Tyrosine + 2-Oxoglutarate <=> 3-(4-Hydroxyphenyl)pyruvate + L-Glutamate (R00734, EC 2.6.1.57, 2.6.1.9). Catalysed by histidinol-phosphate aminotransferase: hisC_2 (DAIF1_19300), hisC_3 (DAIF1_26830); aromatic-amino-acid transaminase: aspC_1 (DAIF1_00180).
Prephenate => 3-(4-Hydroxyphenyl)pyruvate. Prephenate + NAD+ <=> 3-(4-Hydroxyphenyl)pyruvate + CO2 + NADH + H+ (R01728, EC 1.3.1.12). Catalysed by prephenate dehydrogenase: DAIF1_17580.
